EMBL GEMs Gelidibacter algens ACAM 536: NAD Metabolism
Organism: Gelidibacter algens ACAM 536
6 reactions and 7 genes.
The model file names no subsystems; reactions are grouped by the subsystem or pathway that their identifiers have in BiGG, VMH, KEGG or MetaCyc, so a group may be only a fragment of its pathway.

1. Nicotinate-mononucleotide adenylyltransferase, EC 6.3.5.1
   ATP + Deamino-NAD+ + L-Glutamine + H2O => AMP + L-Glutamate + H+ + Nicotinamide adenine dinucleotide + Diphosphate  (cytosol)
   Genes: WP_066432759.1 or WP_066434784.1

2. Nicotinamide ribonucleotide phosphohydrolase, EC 3.1.3.5
   H2O + NMN => Phosphate + N Ribosylnicotinamide C11H15N2O5  (cytosol)
   Genes: WP_066432079.1 or WP_066435452.1 or WP_066436783.1

3. Purine nucleoside phosphorylase, EC 2.4.2.1
   Phosphate + N Ribosylnicotinamide C11H15N2O5 <=> H+ + Nicotinamide + Alpha-D-Ribose 1-phosphate  (cytosol)
   Genes: WP_066430752.1 or WP_066432130.1

4. Nucleotide phosphatase, EC 2.4.2.1
   H+ + Nicotinate + Alpha-D-Ribose 1-phosphate => Phosphate + Nicotinate D-ribonucleoside  (cytosol)
   Genes: WP_066430752.1

5. Nicotinate D-ribonucleotide synthase (ATP), EC 2.7.1.173
   ATP + Nicotinate D-ribonucleoside => ADP + H+ + Nicotinate D-ribonucleotide  (cytosol)
   Genes: WP_066435452.1 or WP_066436783.1

6. 5'-nucleotidase, EC 3.1.3.5
   H2O + Nicotinate D-ribonucleotide => Phosphate + Nicotinate D-ribonucleoside  (cytosol)
   Genes: WP_066432079.1